Organism: Ruminococcus bovis. Proteins placed by automatic annotation (unreviewed entries).

Member: UDP-glucose--hexose-1-phosphate uridylyltransferase (EC 2.7.7.12). Genes: galT (E5Z56_03245, A0A4P8XU96)
  alpha-D-galactose 1-phosphate + UDP-alpha-D-glucose = alpha-D-glucose 1-phosphate + UDP-alpha-D-galactose [RHEA:13989]
Member: UDP-glucose 4-epimerase (EC 5.1.3.2). Genes: galE (E5Z56_02985, A0A4P8XTP5), galE (E5Z56_03250, A0A4P8XZV5)
  UDP-alpha-D-glucose = UDP-alpha-D-galactose [RHEA:22168]

Pathway: galactose metabolism (carbohydrate metabolism) in Ruminococcus bovis.
